Clusters of the STRING functional association network
Organism: Streptomyces olivochromogenes

Mixed, incl. Fumarylacetoacetase-like, C-terminal, and Tyrosine catabolic process: KUN48503.1 (Isomerase); KUN48076.1 (MFS transporter); KUN48081.1 (Zn-dependent hydrolase); KUN48082.1 (Mycothiol maleylpyruvate isomerase); KUN47702.1 (DNA methyltransferase); KUN47287.1 (GntR family transcriptional regulator); hmgA (Homogentisate 1,2-dioxygenase); KUN47289.1 (Hypothetical protein); KUN47290.1 (TetR family transcriptional regulator); KUN47291.1 (Molybdopterin-binding oxidoreductase); KUN47292.1 (Citrate:proton symporter); KUN47293.1 (MFS transporter); KUN46690.1 (Fumarylacetoacetase); KUN45418.1 (Hypothetical protein); KUN45419.1 (2-hydroxyhepta-2,4-diene-1,7-dioate isomerase); KUN44832.1 (ArsR family transcriptional regulator); KUN44588.1 (Multidrug RND transporter); hpcD (Hypothetical protein); hpd (4-hydroxyphenylpyruvate dioxygenase); KUN40803.1 (Fumarylacetoacetate hydrolase); KUN40647.1 (2-hydroxyhepta-2,4-diene-1,7-dioate isomerase)
Mixed, incl. Fumarylacetoacetase-like, C-terminal, and 5-carboxymethyl-2-hydroxymuconate isomerase: KUN48503.1 (Isomerase); KUN48076.1 (MFS transporter); KUN48081.1 (Zn-dependent hydrolase); KUN48082.1 (Mycothiol maleylpyruvate isomerase); KUN45418.1 (Hypothetical protein); KUN45419.1 (2-hydroxyhepta-2,4-diene-1,7-dioate isomerase); KUN44832.1 (ArsR family transcriptional regulator); KUN44588.1 (Multidrug RND transporter); hpcD (Hypothetical protein); KUN40803.1 (Fumarylacetoacetate hydrolase); KUN40647.1 (2-hydroxyhepta-2,4-diene-1,7-dioate isomerase)
Fumarylacetoacetase-like, C-terminal, and MDMPI C-terminal: KUN48076.1 (MFS transporter); KUN48081.1 (Zn-dependent hydrolase); KUN48082.1 (Mycothiol maleylpyruvate isomerase); KUN40803.1 (Fumarylacetoacetate hydrolase); KUN40647.1 (2-hydroxyhepta-2,4-diene-1,7-dioate isomerase)
Mixed, incl. Tyrosine catabolic process, and Citrate transporter: KUN47702.1 (DNA methyltransferase); KUN47287.1 (GntR family transcriptional regulator); hmgA (Homogentisate 1,2-dioxygenase); KUN47289.1 (Hypothetical protein); KUN47290.1 (TetR family transcriptional regulator); KUN47291.1 (Molybdopterin-binding oxidoreductase); KUN47292.1 (Citrate:proton symporter); KUN47293.1 (MFS transporter); KUN46690.1 (Fumarylacetoacetase); hpd (4-hydroxyphenylpyruvate dioxygenase)
Mixed, incl. Tetracyclin repressor SCO1712-like, C-terminal domain, and DNA methylation on adenine: KUN47702.1 (DNA methyltransferase); KUN47287.1 (GntR family transcriptional regulator); KUN47289.1 (Hypothetical protein); KUN47290.1 (TetR family transcriptional regulator); KUN47291.1 (Molybdopterin-binding oxidoreductase)
Short-chain dehydrogenase/reductase SDR: KUN50184.1 (Short-chain dehydrogenase); KUN50054.1 (Short-chain dehydrogenase); KUN49854.1 (Oxidoreductase); KUN49855.1 (Hypothetical protein); KUN49293.1 (Short-chain dehydrogenase); KUN49294.1 (Short-chain dehydrogenase); KUN48935.1 (Hypothetical protein); KUN49079.1 (Hypothetical protein); KUN49019.1 (Short-chain dehydrogenase); KUN48438.1 (Short-chain dehydrogenase); KUN47413.1 (Hypothetical protein); KUN46425.1 (3-oxoacyl-ACP reductase); KUN45993.1 (Short-chain dehydrogenase); KUN45232.1 (Short-chain dehydrogenase); KUN45050.1 (Short-chain dehydrogenase); KUN45151.1 (Gluconolactonase); KUN44575.1 (Short-chain dehydrogenase); KUN44576.1 (Alanine racemase); KUN44577.1 (Short-chain dehydrogenase); KUN44579.1 (TetR family transcriptional regulator); KUN44590.1 (Short-chain dehydrogenase); KUN44689.1 (Sugar dehydrogenase); fabG_10 (Dehydrogenase); fabG_9 (3-oxoacyl-ACP reductase); KUN44791.1 (Oxidoreductase); fabG_8 (3-ketoacyl-ACP reductase); KUN44185.1 (TetR family transcriptional regulator); KUN44152.1 (Short-chain dehydrogenase); KUN44153.1 (Oxidoreductase); KUN43396.1 (Short-chain dehydrogenase); KUN42513.1 (3-oxoacyl-ACP reductase); KUN42521.1 (Short-chain dehydrogenase); KUN42522.1 (Hypothetical protein); KUN41794.1 (Short-chain dehydrogenase); KUN41795.1 (Short-chain dehydrogenase); KUN41397.1 (Short-chain dehydrogenase); KUN41340.1 (Oxidoreductase); KUN41342.1 (Hypothetical protein); KUN40049.1 (Oxidoreductase); KUN39415.1 (Short-chain dehydrogenase); AQJ27_42970 (Short chain dehydrogenase); KUN37537.1 (Nitrate ABC transporter substrate-binding protein); KUN37538.1 (Short-chain dehydrogenase); KUN35976.1 (Short-chain dehydrogenase); KUN35991.1 (Oxidoreductase); KUN35992.1 (Oxidoreductase); fabG_5-2 (Short-chain dehydrogenase); dltE (Hypothetical protein); KUN33405.1 (Short-chain dehydrogenase); KUN33236.1 (Oxidoreductase)
Mostly uncharacterized, incl. Domain of unknown function DUF1214, and MmgE/PrpD: KUN49633.1 (Hypothetical protein); KUN49291.1 (Oxidoreductase); KUN43948.1 (Microcystin degradation protein MlrC); KUN43486.1 (Phosphonomutase); KUN43487.1 (Hypothetical protein); KUN42543.1 (Hypothetical protein); KUN42178.1 (Hypothetical protein); KUN40820.1 (Hypothetical protein); KUN38336.1 (Hypothetical protein); KUN38337.1 (Hypothetical protein); KUN38338.1 (Hypothetical protein); KUN38340.1 (Hypothetical protein); KUN38371.1 (3-hydroxyacyl-CoA dehydrogenase); KUN38372.1 (3-hydroxyacyl-CoA dehydrogenase)
Mixed, incl. Carnitine catabolic process, and TPR repeat: KUN43948.1 (Microcystin degradation protein MlrC); KUN42543.1 (Hypothetical protein); KUN40820.1 (Hypothetical protein); KUN38371.1 (3-hydroxyacyl-CoA dehydrogenase); KUN38372.1 (3-hydroxyacyl-CoA dehydrogenase)
Mixed, incl. Domain of unknown function DUF1214, and MmgE/PrpD: KUN43486.1 (Phosphonomutase); KUN43487.1 (Hypothetical protein); KUN38336.1 (Hypothetical protein); KUN38337.1 (Hypothetical protein); KUN38338.1 (Hypothetical protein); KUN38340.1 (Hypothetical protein)
Short-chain dehydrogenase/reductase SDR: KUN50184.1 (Short-chain dehydrogenase); KUN50054.1 (Short-chain dehydrogenase); KUN49293.1 (Short-chain dehydrogenase); KUN49294.1 (Short-chain dehydrogenase); KUN48935.1 (Hypothetical protein); KUN49079.1 (Hypothetical protein); KUN49019.1 (Short-chain dehydrogenase); KUN48438.1 (Short-chain dehydrogenase); KUN47413.1 (Hypothetical protein); KUN46425.1 (3-oxoacyl-ACP reductase); KUN45993.1 (Short-chain dehydrogenase); KUN45232.1 (Short-chain dehydrogenase); KUN45050.1 (Short-chain dehydrogenase); KUN44575.1 (Short-chain dehydrogenase); KUN44576.1 (Alanine racemase); KUN44577.1 (Short-chain dehydrogenase); KUN44579.1 (TetR family transcriptional regulator); KUN44590.1 (Short-chain dehydrogenase); fabG_10 (Dehydrogenase); fabG_9 (3-oxoacyl-ACP reductase); KUN44791.1 (Oxidoreductase); fabG_8 (3-ketoacyl-ACP reductase); KUN44185.1 (TetR family transcriptional regulator); KUN44152.1 (Short-chain dehydrogenase); KUN44153.1 (Oxidoreductase); KUN43396.1 (Short-chain dehydrogenase); KUN42513.1 (3-oxoacyl-ACP reductase); KUN42521.1 (Short-chain dehydrogenase); KUN42522.1 (Hypothetical protein); KUN41794.1 (Short-chain dehydrogenase); KUN41795.1 (Short-chain dehydrogenase); KUN41397.1 (Short-chain dehydrogenase); KUN41340.1 (Oxidoreductase); KUN41342.1 (Hypothetical protein); KUN40049.1 (Oxidoreductase); KUN39415.1 (Short-chain dehydrogenase); AQJ27_42970 (Short chain dehydrogenase); KUN35976.1 (Short-chain dehydrogenase); KUN35991.1 (Oxidoreductase); KUN35992.1 (Oxidoreductase); fabG_5-2 (Short-chain dehydrogenase); dltE (Hypothetical protein); KUN33405.1 (Short-chain dehydrogenase); KUN33236.1 (Oxidoreductase)
Mostly uncharacterized, incl. Bacterial regulatory protein, Fis family, and Penicillin amidase type, A-knob: KUN48140.1 (Hypothetical protein); AQJ27_08880 (Uncharacterized protein); KUN47304.1 (Hypothetical protein); KUN47305.1 (Penicillin acylase); KUN47308.1 (Dehydrogenase); fadD (acyl-CoA synthetase); KUN47309.1 (TetR family transcriptional regulator); KUN47486.1 (Hypothetical protein); KUN40750.1 (Hypothetical protein); KUN40751.1 (Hypothetical protein); KUN40809.1 (Hypothetical protein); KUN40833.1 (ABC transporter); KUN40812.1 (Cytochrome); KUN40813.1 (ATPase); KUN40814.1 (Hypothetical protein)
Mixed, incl. Polyketide cyclase / dehydrase and lipid transport, and ABC transporter transmembrane region: KUN40809.1 (Hypothetical protein); KUN40833.1 (ABC transporter); KUN40812.1 (Cytochrome); KUN40813.1 (ATPase); KUN40814.1 (Hypothetical protein)
Short-chain dehydrogenase/reductase SDR: KUN50054.1 (Short-chain dehydrogenase); KUN49293.1 (Short-chain dehydrogenase); KUN49294.1 (Short-chain dehydrogenase); KUN48935.1 (Hypothetical protein); KUN49019.1 (Short-chain dehydrogenase); KUN48438.1 (Short-chain dehydrogenase); KUN47413.1 (Hypothetical protein); KUN46425.1 (3-oxoacyl-ACP reductase); KUN45993.1 (Short-chain dehydrogenase); KUN45232.1 (Short-chain dehydrogenase); KUN45050.1 (Short-chain dehydrogenase); KUN44575.1 (Short-chain dehydrogenase); KUN44576.1 (Alanine racemase); KUN44577.1 (Short-chain dehydrogenase); KUN44579.1 (TetR family transcriptional regulator); KUN44590.1 (Short-chain dehydrogenase); fabG_10 (Dehydrogenase); fabG_9 (3-oxoacyl-ACP reductase); KUN44791.1 (Oxidoreductase); fabG_8 (3-ketoacyl-ACP reductase); KUN43396.1 (Short-chain dehydrogenase); KUN42513.1 (3-oxoacyl-ACP reductase); KUN42521.1 (Short-chain dehydrogenase); KUN42522.1 (Hypothetical protein); KUN41397.1 (Short-chain dehydrogenase); KUN41340.1 (Oxidoreductase); KUN41342.1 (Hypothetical protein); KUN40049.1 (Oxidoreductase); KUN39415.1 (Short-chain dehydrogenase); AQJ27_42970 (Short chain dehydrogenase); KUN35976.1 (Short-chain dehydrogenase); KUN35991.1 (Oxidoreductase); KUN35992.1 (Oxidoreductase); fabG_5-2 (Short-chain dehydrogenase); dltE (Hypothetical protein); KUN33405.1 (Short-chain dehydrogenase); KUN33236.1 (Oxidoreductase)
Mixed, incl. Penicillin amidase type, A-knob, and HTH-type transcriptional repressor KstR2, C-terminal: KUN47304.1 (Hypothetical protein); KUN47305.1 (Penicillin acylase); KUN47308.1 (Dehydrogenase); fadD (acyl-CoA synthetase); KUN47309.1 (TetR family transcriptional regulator)
Mixed, incl. Polyketide synthase, enoylreductase domain, and Sialidase: KUN49275.1 (Oxidoreductase); KUN49003.1 (MarR family transcriptional regulator); KUN49004.1 (NADPH:quinone reductase); KUN49005.1 (Laminin G); KUN49006.1 (Hypothetical protein); KUN48593.1 (Alcohol dehydrogenase); KUN46740.1 (Hypothetical protein); KUN46741.1 (ArsR family transcriptional regulator); qor_3 (Quinone oxidoreductase); KUN46743.1 (Methyltransferase); KUN46744.1 (Hypothetical protein); KUN46745.1 (Hypothetical protein); KUN46775.1 (NADPH:quinone reductase); qor_2-2 (NADPH:quinone reductase); KUN44914.1 (Oxidoreductase); KUN44836.1 (Alcohol dehydrogenase); qor_1-2 (Quinone oxidoreductase); KUN44137.1 (Hypothetical protein); KUN44138.1 (Hypothetical protein); KUN43577.1 (Zn-dependent oxidoreductase); KUN42569.1 (NADPH:quinone reductase); KUN41329.1 (NADP-dependent oxidoreductase); KUN41351.1 (Hypothetical protein); KUN39720.1 (Zn-binding oxidoreductase); KUN39543.1 (NADPH:quinone reductase); KUN38735.1 (NADPH:quinone reductase); KUN38329.1 (Hypothetical protein); KUN38330.1 (TetR family transcriptional regulator); KUN38331.1 (NADPH-quinone reductase); KUN37949.1 (Oxidoreductase); KUN37950.1 (NADP-dependent oxidoreductase); KUN37951.1 (Hypothetical protein); KUN37953.1 (Hypothetical protein); KUN37954.1 (XRE family transcriptional regulator); KUN37955.1 (MBL fold metallo-hydrolase); KUN37956.1 (Hypothetical protein); KUN36772.1 (Hypothetical protein); KUN36773.1 (NADP oxidoreductase); KUN36774.1 (Dehydrogenase); KUN36775.1 (Hypothetical protein); KUN35986.1 (Quinone oxidoreductase); KUN35920.1 (NADPH:quinone reductase); KUN35314.1 (AsnC family transcriptional regulator); AQJ27_48480 (NAD(P)H quinone oxidoreductase); KUN34625.1 (NADPH:quinone reductase); pcm (Hypothetical protein); KUN33220.1 (NADPH:quinone oxidoreductase); KUN33221.1 (TetR family transcriptional regulator); KUN32869.1 (Alcohol dehydrogenase)
Polyketide synthase, enoylreductase domain, and Sialidase: KUN49275.1 (Oxidoreductase); KUN49003.1 (MarR family transcriptional regulator); KUN49004.1 (NADPH:quinone reductase); KUN49005.1 (Laminin G); KUN49006.1 (Hypothetical protein); KUN48593.1 (Alcohol dehydrogenase); KUN46775.1 (NADPH:quinone reductase); qor_2-2 (NADPH:quinone reductase); KUN44914.1 (Oxidoreductase); KUN44836.1 (Alcohol dehydrogenase); qor_1-2 (Quinone oxidoreductase); KUN44137.1 (Hypothetical protein); KUN44138.1 (Hypothetical protein); KUN43577.1 (Zn-dependent oxidoreductase); KUN42569.1 (NADPH:quinone reductase); KUN41329.1 (NADP-dependent oxidoreductase); KUN41351.1 (Hypothetical protein); KUN39720.1 (Zn-binding oxidoreductase); KUN39543.1 (NADPH:quinone reductase); KUN38735.1 (NADPH:quinone reductase); KUN38329.1 (Hypothetical protein); KUN38330.1 (TetR family transcriptional regulator); KUN38331.1 (NADPH-quinone reductase); KUN37949.1 (Oxidoreductase); KUN37950.1 (NADP-dependent oxidoreductase); KUN37951.1 (Hypothetical protein); KUN37953.1 (Hypothetical protein); KUN37954.1 (XRE family transcriptional regulator); KUN37955.1 (MBL fold metallo-hydrolase); KUN37956.1 (Hypothetical protein); KUN36772.1 (Hypothetical protein); KUN36773.1 (NADP oxidoreductase); KUN36774.1 (Dehydrogenase); KUN36775.1 (Hypothetical protein); KUN35986.1 (Quinone oxidoreductase); KUN35920.1 (NADPH:quinone reductase); KUN35314.1 (AsnC family transcriptional regulator); AQJ27_48480 (NAD(P)H quinone oxidoreductase); KUN34625.1 (NADPH:quinone reductase); pcm (Hypothetical protein); KUN33220.1 (NADPH:quinone oxidoreductase); KUN33221.1 (TetR family transcriptional regulator); KUN32869.1 (Alcohol dehydrogenase)
Polyketide synthase, enoylreductase domain, and Sialidase: KUN49275.1 (Oxidoreductase); KUN49003.1 (MarR family transcriptional regulator); KUN49004.1 (NADPH:quinone reductase); KUN49005.1 (Laminin G); KUN49006.1 (Hypothetical protein); KUN48593.1 (Alcohol dehydrogenase); KUN46775.1 (NADPH:quinone reductase); qor_2-2 (NADPH:quinone reductase); KUN44914.1 (Oxidoreductase); KUN44836.1 (Alcohol dehydrogenase); qor_1-2 (Quinone oxidoreductase); KUN44137.1 (Hypothetical protein); KUN44138.1 (Hypothetical protein); KUN43577.1 (Zn-dependent oxidoreductase); KUN42569.1 (NADPH:quinone reductase); KUN41329.1 (NADP-dependent oxidoreductase); KUN41351.1 (Hypothetical protein); KUN39720.1 (Zn-binding oxidoreductase); KUN39543.1 (NADPH:quinone reductase); KUN38735.1 (NADPH:quinone reductase); KUN38329.1 (Hypothetical protein); KUN38330.1 (TetR family transcriptional regulator); KUN38331.1 (NADPH-quinone reductase); KUN36772.1 (Hypothetical protein); KUN36773.1 (NADP oxidoreductase); KUN36774.1 (Dehydrogenase); KUN36775.1 (Hypothetical protein); KUN35986.1 (Quinone oxidoreductase); KUN35920.1 (NADPH:quinone reductase); KUN35314.1 (AsnC family transcriptional regulator); AQJ27_48480 (NAD(P)H quinone oxidoreductase); KUN34625.1 (NADPH:quinone reductase); pcm (Hypothetical protein); KUN33220.1 (NADPH:quinone oxidoreductase); KUN33221.1 (TetR family transcriptional regulator); KUN32869.1 (Alcohol dehydrogenase)
Short-chain dehydrogenase/reductase SDR: KUN50054.1 (Short-chain dehydrogenase); KUN49293.1 (Short-chain dehydrogenase); KUN49294.1 (Short-chain dehydrogenase); KUN48935.1 (Hypothetical protein); KUN49019.1 (Short-chain dehydrogenase); KUN48438.1 (Short-chain dehydrogenase); KUN47413.1 (Hypothetical protein); KUN46425.1 (3-oxoacyl-ACP reductase); KUN45993.1 (Short-chain dehydrogenase); KUN45232.1 (Short-chain dehydrogenase); KUN45050.1 (Short-chain dehydrogenase); KUN44590.1 (Short-chain dehydrogenase); fabG_10 (Dehydrogenase); fabG_9 (3-oxoacyl-ACP reductase); KUN44791.1 (Oxidoreductase); fabG_8 (3-ketoacyl-ACP reductase); KUN43396.1 (Short-chain dehydrogenase); KUN42513.1 (3-oxoacyl-ACP reductase); KUN42521.1 (Short-chain dehydrogenase); KUN42522.1 (Hypothetical protein); KUN41397.1 (Short-chain dehydrogenase); KUN41340.1 (Oxidoreductase); KUN41342.1 (Hypothetical protein); KUN40049.1 (Oxidoreductase); KUN39415.1 (Short-chain dehydrogenase); AQJ27_42970 (Short chain dehydrogenase); KUN35991.1 (Oxidoreductase); KUN35992.1 (Oxidoreductase); fabG_5-2 (Short-chain dehydrogenase); dltE (Hypothetical protein); KUN33236.1 (Oxidoreductase)
Polyketide synthase, enoylreductase domain, and Sialidase: KUN49275.1 (Oxidoreductase); KUN49003.1 (MarR family transcriptional regulator); KUN49004.1 (NADPH:quinone reductase); KUN49005.1 (Laminin G); KUN49006.1 (Hypothetical protein); KUN48593.1 (Alcohol dehydrogenase); KUN46775.1 (NADPH:quinone reductase); qor_2-2 (NADPH:quinone reductase); KUN44914.1 (Oxidoreductase); KUN44836.1 (Alcohol dehydrogenase); KUN43577.1 (Zn-dependent oxidoreductase); KUN42569.1 (NADPH:quinone reductase); KUN41329.1 (NADP-dependent oxidoreductase); KUN41351.1 (Hypothetical protein); KUN39720.1 (Zn-binding oxidoreductase); KUN39543.1 (NADPH:quinone reductase); KUN38735.1 (NADPH:quinone reductase); KUN38329.1 (Hypothetical protein); KUN38330.1 (TetR family transcriptional regulator); KUN38331.1 (NADPH-quinone reductase); KUN36772.1 (Hypothetical protein); KUN36773.1 (NADP oxidoreductase); KUN36774.1 (Dehydrogenase); KUN36775.1 (Hypothetical protein); KUN35986.1 (Quinone oxidoreductase); KUN35920.1 (NADPH:quinone reductase); KUN35314.1 (AsnC family transcriptional regulator); AQJ27_48480 (NAD(P)H quinone oxidoreductase); KUN34625.1 (NADPH:quinone reductase); KUN32869.1 (Alcohol dehydrogenase)
Polyketide synthase, enoylreductase domain: KUN49275.1 (Oxidoreductase); KUN48593.1 (Alcohol dehydrogenase); KUN46775.1 (NADPH:quinone reductase); qor_2-2 (NADPH:quinone reductase); KUN44914.1 (Oxidoreductase); KUN44836.1 (Alcohol dehydrogenase); KUN43577.1 (Zn-dependent oxidoreductase); KUN42569.1 (NADPH:quinone reductase); KUN41329.1 (NADP-dependent oxidoreductase); KUN41351.1 (Hypothetical protein); KUN39720.1 (Zn-binding oxidoreductase); KUN39543.1 (NADPH:quinone reductase); KUN38735.1 (NADPH:quinone reductase); KUN36772.1 (Hypothetical protein); KUN36773.1 (NADP oxidoreductase); KUN36774.1 (Dehydrogenase); KUN36775.1 (Hypothetical protein); KUN35986.1 (Quinone oxidoreductase); KUN35920.1 (NADPH:quinone reductase); KUN35314.1 (AsnC family transcriptional regulator); AQJ27_48480 (NAD(P)H quinone oxidoreductase); KUN34625.1 (NADPH:quinone reductase); KUN32869.1 (Alcohol dehydrogenase)
Polyketide synthase, enoylreductase domain: KUN49275.1 (Oxidoreductase); KUN48593.1 (Alcohol dehydrogenase); KUN46775.1 (NADPH:quinone reductase); qor_2-2 (NADPH:quinone reductase); KUN44914.1 (Oxidoreductase); KUN44836.1 (Alcohol dehydrogenase); KUN43577.1 (Zn-dependent oxidoreductase); KUN42569.1 (NADPH:quinone reductase); KUN41329.1 (NADP-dependent oxidoreductase); KUN41351.1 (Hypothetical protein); KUN39720.1 (Zn-binding oxidoreductase); KUN39543.1 (NADPH:quinone reductase); KUN38735.1 (NADPH:quinone reductase); KUN36772.1 (Hypothetical protein); KUN35986.1 (Quinone oxidoreductase); KUN35920.1 (NADPH:quinone reductase); KUN34625.1 (NADPH:quinone reductase); KUN32869.1 (Alcohol dehydrogenase)
Zinc-binding dehydrogenase: KUN48593.1 (Alcohol dehydrogenase); KUN46775.1 (NADPH:quinone reductase); KUN44914.1 (Oxidoreductase); KUN44836.1 (Alcohol dehydrogenase); KUN43577.1 (Zn-dependent oxidoreductase); KUN42569.1 (NADPH:quinone reductase); KUN41351.1 (Hypothetical protein); KUN39720.1 (Zn-binding oxidoreductase); KUN39543.1 (NADPH:quinone reductase); KUN36772.1 (Hypothetical protein); KUN35986.1 (Quinone oxidoreductase); KUN32869.1 (Alcohol dehydrogenase)
Zinc-binding dehydrogenase: KUN44836.1 (Alcohol dehydrogenase); KUN42569.1 (NADPH:quinone reductase); KUN41351.1 (Hypothetical protein); KUN39543.1 (NADPH:quinone reductase); KUN32869.1 (Alcohol dehydrogenase)
Short-chain dehydrogenase/reductase SDR: KUN49293.1 (Short-chain dehydrogenase); KUN49294.1 (Short-chain dehydrogenase); KUN48935.1 (Hypothetical protein); KUN48438.1 (Short-chain dehydrogenase); KUN47413.1 (Hypothetical protein); KUN46425.1 (3-oxoacyl-ACP reductase); KUN45993.1 (Short-chain dehydrogenase); KUN45050.1 (Short-chain dehydrogenase); KUN44590.1 (Short-chain dehydrogenase); fabG_10 (Dehydrogenase); fabG_9 (3-oxoacyl-ACP reductase); KUN44791.1 (Oxidoreductase); KUN43396.1 (Short-chain dehydrogenase); KUN42521.1 (Short-chain dehydrogenase); KUN42522.1 (Hypothetical protein); KUN41397.1 (Short-chain dehydrogenase); KUN41342.1 (Hypothetical protein); KUN40049.1 (Oxidoreductase); AQJ27_42970 (Short chain dehydrogenase); KUN35991.1 (Oxidoreductase); fabG_5-2 (Short-chain dehydrogenase); dltE (Hypothetical protein); KUN33236.1 (Oxidoreductase)
Zinc-binding dehydrogenase: KUN48593.1 (Alcohol dehydrogenase); KUN46775.1 (NADPH:quinone reductase); KUN39720.1 (Zn-binding oxidoreductase); KUN36772.1 (Hypothetical protein); KUN35986.1 (Quinone oxidoreductase)
Short-chain dehydrogenase/reductase SDR: KUN49293.1 (Short-chain dehydrogenase); KUN49294.1 (Short-chain dehydrogenase); KUN48438.1 (Short-chain dehydrogenase); KUN47413.1 (Hypothetical protein); KUN45993.1 (Short-chain dehydrogenase); KUN45050.1 (Short-chain dehydrogenase); KUN44590.1 (Short-chain dehydrogenase); fabG_10 (Dehydrogenase); fabG_9 (3-oxoacyl-ACP reductase); KUN44791.1 (Oxidoreductase); KUN43396.1 (Short-chain dehydrogenase); KUN41397.1 (Short-chain dehydrogenase); KUN41342.1 (Hypothetical protein); AQJ27_42970 (Short chain dehydrogenase); KUN35991.1 (Oxidoreductase); fabG_5-2 (Short-chain dehydrogenase); dltE (Hypothetical protein)
KR domain: KUN48438.1 (Short-chain dehydrogenase); KUN47413.1 (Hypothetical protein); KUN45993.1 (Short-chain dehydrogenase); KUN45050.1 (Short-chain dehydrogenase); KUN44590.1 (Short-chain dehydrogenase); fabG_9 (3-oxoacyl-ACP reductase); KUN43396.1 (Short-chain dehydrogenase); KUN41397.1 (Short-chain dehydrogenase); KUN41342.1 (Hypothetical protein); AQJ27_42970 (Short chain dehydrogenase); fabG_5-2 (Short-chain dehydrogenase); dltE (Hypothetical protein)
KR domain: KUN47413.1 (Hypothetical protein); KUN45050.1 (Short-chain dehydrogenase); KUN44590.1 (Short-chain dehydrogenase); fabG_9 (3-oxoacyl-ACP reductase); KUN41342.1 (Hypothetical protein); dltE (Hypothetical protein)
Mixed, incl. Oxidoreductase, N-terminal domain, and Polyketide metabolic process: KUN37949.1 (Oxidoreductase); KUN37950.1 (NADP-dependent oxidoreductase); KUN37951.1 (Hypothetical protein); KUN37953.1 (Hypothetical protein); KUN37954.1 (XRE family transcriptional regulator)
Mixed, incl. Quinone oxidoreductase/zeta-crystallin, conserved site, and Methyltransferase domain: KUN46740.1 (Hypothetical protein); KUN46741.1 (ArsR family transcriptional regulator); qor_3 (Quinone oxidoreductase); KUN46743.1 (Methyltransferase); KUN46744.1 (Hypothetical protein); KUN46745.1 (Hypothetical protein)
Mixed, incl. Methyltransferase FkbM, and Phenazine biosynthesis PhzF protein: KUN48874.1 (Hypothetical protein); KUN42382.1 (Hypothetical protein); KUN42383.1 (Hypothetical protein); AQJ27_37810 (Uncharacterized protein); KUN42385.1 (PadR family transcriptional regulator); KUN42386.1 (Oxidoreductase); KUN40902.1 (Ethyl tert-butyl ether degradation protein EthD); KUN40903.1 (Phenazine biosynthesis protein PhzF); KUN39495.1 (Hypothetical protein); KUN39555.1 (Cupin); KUN39496.1 (FkbM family methyltransferase); AQJ27_46240 (Methyltransf_21 domain-containing protein)
Mixed, incl. Phenazine biosynthesis PhzF protein, and L-threonine transmembrane transporter activity: KUN42382.1 (Hypothetical protein); KUN42383.1 (Hypothetical protein); AQJ27_37810 (Uncharacterized protein); KUN42385.1 (PadR family transcriptional regulator); KUN42386.1 (Oxidoreductase)
Mixed, incl. Uracil catabolic process, and Amidase: amiA2 (Amidase); amiB2 (Amidase); KUN48952.1 (Hypothetical protein); AQJ27_05015 (Hydrolase); KUN48353.1 (MarR family transcriptional regulator); KUN48354.1 (MFS transporter); KUN48355.1 (Hydrolase); KUN47390.1 (Hypothetical protein); amiE (Catalyzes the hydrolysis of allophanate); KUN47392.1 (Urea carboxylase); KUN47393.1 (Urea carboxylase); KUN47394.1 (Urea carboxylase); KUN47395.1 (TetR family transcriptional regulator); KUN47402.1 (Amino acid permease); oplA (5-oxoprolinase); KUN45351.1 (Hypothetical protein); KUN45352.1 (Lysine decarboxylase); KUN45353.1 (Short-chain dehydrogenase); KUN45354.1 (Methionine synthase); KUN45356.1 (Phosphodiesterase); gatC (glutamyl-tRNA amidotransferase); gatA (glutamyl-tRNA amidotransferase); KUN45359.1 (Hypothetical protein); gatB (glutamyl-tRNA amidotransferase); KUN45361.1 (Hypothetical protein); KUN45362.1 (GCN5 family acetyltransferase); KUN45363.1 (Hypothetical protein); KUN45364.1 (Hypothetical protein); KUN45606.1 (Hypothetical protein); KUN43497.1 (Hypothetical protein); amiD (Amidase); KUN43568.1 (Isochorismatase); KUN42841.1 (Isochorismatase); KUN41805.1 (Transcriptional regulator); KUN41771.1 (FAD-dependent oxidoreductase); KUN41772.1 (Hydantoinase); KUN41773.1 (Hypothetical protein); KUN41774.1 (Transporter); KUN41775.1 (Hypothetical protein); KUN40617.1 (Amidase); KUN39681.1 (Isochorismatase); KUN39416.1 (Hypothetical protein); KUN39417.1 (Isochorismatase); KUN39418.1 (2,5-dioxovalerate dehydrogenase); KUN39419.1 (Hypothetical protein); AQJ27_43235 (Hydrolase); KUN38718.1 (Amidase); AQJ27_46970 (Hydrolase); KUN36006.1 (Methyltransferase); KUN35613.1 (Hypothetical protein); KUN34580.1 (Nitrile hydratase accessory protein); nthA (Nitrile hydratase subunit alpha); nthB (Nitrile hydratase subunit beta)
